Organism: Eragrostis curvula
Source: MapMan bin assignment (PLAZA 5.0)

Genes assigned to this bin (2):
- EJB05_19578
- EJB05_54878

MapMan bin: Chromatin organisation > nucleosome remodeling > SWR1 chromatin remodeling complex > ATPase component PIE1
Identifier: 12.4.4.1
Parent bin: Chromatin organisation > nucleosome remodeling > SWR1 chromatin remodeling complex
